Pyridoxal 5'-phosphate biosynthesis in Peptostreptococcus anaerobius 653-L

Class: Cofactor biosynthesis. Proteins placed by automatic annotation (unreviewed entries).

Member: pyridoxal 5'-phosphate synthase (glutamine hydrolyzing) (EC 4.3.3.6). Genes: pdxS (HMPREF0631_0348, D3MS53)
  aldehydo-D-ribose 5-phosphate + D-glyceraldehyde 3-phosphate + L-glutamine = pyridoxal 5'-phosphate + L-glutamate + phosphate + 3 H2O + H(+) [RHEA:31507]
